Selenocompound metabolism - Prosthecochloris aestuarii
KEGG pathway paa00450
Organism: Prosthecochloris aestuarii (Prokaryotes > Bacteria > Chlorobiota > Prosthecochloris)
Genes are placed on KEGG's reference pathway by orthology. The organism may not use every step.
Class: Metabolism > Metabolism of other amino acids

[Reactions]
  Selenate => Adenylyl selenate. ATP + Selenate <=> Diphosphate + Adenylyl selenate (R04929, EC 2.7.7.4). Catalysed by bifunctional enzyme CysN/CysC: Paes_1751, Paes_1756; sulfate adenylyltransferase subunit 2: Paes_1752, Paes_1757.
  Selenohomocysteine => L-Selenomethionine. Selenohomocysteine + 5-Methyltetrahydropteroyltri-L-glutamate <=> L-Selenomethionine + Tetrahydropteroyltri-L-glutamate (R09365, EC 2.1.1.13, 2.1.1.14). Catalysed by 5-methyltetrahydrofolate--homocysteine methyltransferase: Paes_1894; 5-methyltetrahydropteroyltriglutamate--homocysteine methyltransferase: Paes_1272.
  L-Selenomethionine => Selenomethionyl-tRNA(Met). ATP + L-Selenomethionine + tRNA(Met) <=> AMP + Diphosphate + Selenomethionyl-tRNA(Met) (R04773, EC 6.1.1.10). Catalysed by methionyl-tRNA synthetase: Paes_1367.
  Selenite => Hydrogen selenide. Hydrogen selenide + 3 NADP+ + 3 H2O <=> Selenite + 3 NADPH + 5 H+ (R03596, EC 1.8.1.9). Catalysed by thioredoxin reductase (NADPH): Paes_0923, Paes_1531.
  Methylselenic acid => Methaneselenol. 2 NADPH + 2 H+ + Methylselenic acid <=> 2 NADP+ + 2 H2O + Methaneselenol (R09372, EC 1.8.1.9). Catalysed by thioredoxin reductase (NADPH): Paes_0923, Paes_1531.

[Compounds on the reference map, across all species]
Protein; L-Alanine; Hydrogen selenide; Dimethyl selenide; Selenophosphoric acid; L-Selenomethionine; Selenomethionyl-tRNA(Met); Selenite; Adenylyl selenate; L-Selenocysteine; Se-Methyl-L-selenocysteine; Se-Methylselenomethionine; gamma-Glutamyl-Se-methylselenocysteine; Selenate; Selenohomocysteine; L-Selenocystathionine; Methaneselenol; L-Seryl-tRNA(Sec); L-Selenocysteinyl-tRNA(Sec); O-Phosphoseryl-tRNA(Sec); Selenodiglutathione; Glutathioselenol; Trimethylselenonium; 1-Methylseleno-N-acetyl-D-galactosamine; Methylselenic acid; Methylselenopyruvate; Methylselenocysteine Se-oxide
